Tetrahydrofolate interconversion in Pieris macdunnoughi

Class: One-carbon metabolism. Proteins placed by automatic annotation (unreviewed entries).

Member: glycine hydroxymethyltransferase (EC 2.1.2.1). Genes: PMACD_LOCUS6615 (A0A821RM62)
  (6R)-5,10-methylene-5,6,7,8-tetrahydrofolate + glycine + H2O = (6S)-5,6,7,8-tetrahydrofolate + L-serine [RHEA:15481]
Member: methenyltetrahydrofolate cyclohydrolase (EC 3.5.4.9); methylenetetrahydrofolate dehydrogenase (NADP(+)) (EC 1.5.1.5); formate--tetrahydrofolate ligase (EC 6.3.4.3). Genes: PMACD_LOCUS1666 (A0A821MJF7)
  (6R)-5,10-methenyltetrahydrofolate + H2O = (6R)-10-formyltetrahydrofolate + H(+) [RHEA:23700]
  (6R)-5,10-methylene-5,6,7,8-tetrahydrofolate + NADP(+) = (6R)-5,10-methenyltetrahydrofolate + NADPH [RHEA:22812]
  (6S)-5,6,7,8-tetrahydrofolate + formate + ATP = (6R)-10-formyltetrahydrofolate + ADP + phosphate [RHEA:20221]
